Protein biosynthesis > translation elongation > eEF2 mRNA-translocation factor activity > regulatory eEF2 diphthamide-modification > diphthamide synthetase (DPH6)
Vanilla planifolia, MapMan bin assignment (PLAZA 5.0)

Identifier: 17.5.2.2.6
Parent bin: Protein biosynthesis > translation elongation > eEF2 mRNA-translocation factor activity > regulatory eEF2 diphthamide-modification

Genes assigned to this bin (1):
- HPP92_014753
